Organism: Schrenkiella parvula
Source: MapMan bin assignment (PLAZA 5.0)

Genes assigned to this bin (1):
- Sp6g34890

MapMan bin: Cellular respiration > oxidative phosphorylation > NADH dehydrogenase complex > non-core modules > alpha subcomplex > component NDUFA7
Identifier: 2.4.1.4.1.6
Parent bin: Cellular respiration > oxidative phosphorylation > NADH dehydrogenase complex > non-core modules > alpha subcomplex
